Protein homeostasis > ubiquitin-proteasome system > ubiquitin-fold protein conjugation > Cullin-based ubiquitylation complexes > CUL3-BTB E3 ubiquitin ligase complexes > BTB/POZ substrate adaptor activities > substrate adaptor (BPM)
Acer truncatum, MapMan bin assignment (PLAZA 5.0)

Identifier: 19.2.2.8.2.2.6
Parent bin: Protein homeostasis > ubiquitin-proteasome system > ubiquitin-fold protein conjugation > Cullin-based ubiquitylation complexes > CUL3-BTB E3 ubiquitin ligase complexes > BTB/POZ substrate adaptor activities

Genes assigned to this bin (6):
Atru.chr12.359, Atru.chr12.375, Atru.chr2.1500, Atru.chr3.2912, Atru.chr4.2592, Atru.chr5.1354
